One subsystem of AGORA2 Yersinia enterocolitica subsp palearctica YE P4, a genome-scale metabolic model of Yersinia enterocolitica subsp palearctica YE P4, version 2.01: 4 reactions and 5 genes.

- NG,NG-Dimethyl-L-arginine + H2O <-> L-citrulline + Dimethylamine in the cytosol. NG,NG-Dimethyl-L-arginine dimethylamidohydrolase (EC 3.5.3.18), encoded by YEP4_RS15610.
- NADP+ + Protein dithiol <-> H+ + NADPH + Protein disulfide in the cytosol. NADPH protein-disulfide oxidoreductase, encoded by YEP4_RS03605.
- ATP + Dephospho-CoA + H+ <-> Adenine + 2-(5-triphosphoribosyl)-3-dephospho-CoA in the cytosol. triphosphoribosyl-dephospho-CoA synthase, encoded by WP_005162121.1 or YEP4_RS00010.
- H2O + Peptide-L-methionine + Oxidized thioredoxin <-> Peptide-L-methionine (R)-S-oxide + Reduced thioredoxin in the cytosol. Peptide-methionine thioredoxin-disulfide S-oxidoreductase, encoded by YEP4_RS14820.

Genes: YEP4_RS15610, YEP4_RS03605, WP_005162121.1, YEP4_RS00010, YEP4_RS14820

Subsystem: Others